DUMP biosynthesis in Leekyejoonella antrihumi

Class: Pyrimidine metabolism. Proteins placed by automatic annotation (unreviewed entries).

Sub-pathway: dUMP from dCTP
Step 1 of 1: dCTP deaminase (dUMP-forming) (EC 3.5.4.30). Genes: dcd (FGL98_04500, A0A563E6T4)
  dCTP + 2 H2O = dUMP + NH4(+) + diphosphate [RHEA:19205]

Sub-pathway: dUMP from dCTP (dUTP route)
Step 2 of 2: dUTP diphosphatase (EC 3.6.1.23). Genes: dut (FGL98_07695, A0A563E328)
  dUTP + H2O = dUMP + diphosphate + H(+) [RHEA:10248]
